Pathway: One carbon pool by folate - Lysobacter soyae
KEGG pathway lsy00670
Organism: Lysobacter soyae (Prokaryotes > Bacteria > other Gammaproteobacteria > Lysobacter)
Projected from a reference pathway through KEGG orthologs, so not all of it need apply to this organism.
Only part of this genome's gene assignments is listed here.
Class: Metabolism > Metabolism of cofactors and vitamins

## C1-unit interconversion, prokaryotes (module M00140, partly present)
Step 1: Tetrahydrofolate <=> 5,10-Methylenetetrahydrofolate. 5,10-Methylenetetrahydrofolate + Glycine + H2O <=> Tetrahydrofolate + L-Serine (R00945, EC 2.1.2.1). Catalysed by glycine hydroxymethyltransferase: H8L67_08930.
Step 2: 5,10-Methylenetetrahydrofolate <=> 5,10-Methenyltetrahydrofolate. 5,10-Methylenetetrahydrofolate + NADP+ <=> 5,10-Methenyltetrahydrofolate + NADPH (R01220, EC 1.5.1.5). Catalysed by methylenetetrahydrofolate dehydrogenase (NADP+) / methenyltetrahydrofolate cyclohydrolase: folD (H8L67_04785).
Step 3: 5,10-Methenyltetrahydrofolate <=> 10-Formyltetrahydrofolate. 5,10-Methenyltetrahydrofolate + H2O <=> 10-Formyltetrahydrofolate + H+ (R01655, EC 3.5.4.9). Catalysed by methylenetetrahydrofolate dehydrogenase (NADP+) / methenyltetrahydrofolate cyclohydrolase: folD.
Step 4: 10-Formyltetrahydrofolate <=> Tetrahydrofolate. Reaction R00943.

## Methionine degradation (module M00035, partly present)
Step 1: L-Methionine => S-Adenosyl-L-methionine. Orthophosphate + Diphosphate + S-Adenosyl-L-methionine <=> ATP + L-Methionine + H2O (R00177, EC 2.5.1.6). Catalysed by S-adenosylmethionine synthetase: metK (H8L67_02610).
Step 2: S-Adenosyl-L-methionine => S-Adenosyl-L-homocysteine. S-Adenosyl-L-methionine + DNA cytosine <=> S-Adenosyl-L-homocysteine + 5-Methylcytosine in DNA (R04858, EC 2.1.1.37). Catalysed by DNA (cytosine-5)-methyltransferase 1: dcm (H8L67_04860).
Step 3: S-Adenosyl-L-homocysteine => L-Homocysteine. S-Adenosyl-L-homocysteine + H2O <=> Adenosine + L-Homocysteine (R00192, EC 3.13.2.1). Catalysed by adenosylhomocysteinase: ahcY (H8L67_02605).
Step 4: L-Serine + L-Homocysteine => L-Cystathionine. Reaction R01290.

## Further reactions
* Tetrahydrofolate <=> 5,10-Methylenetetrahydrofolate. [Protein]-S8-aminomethyldihydrolipoyllysine + Tetrahydrofolate <=> Dihydrolipoylprotein + 5,10-Methylenetetrahydrofolate + Ammonia (R04125, EC 2.1.2.10). Catalysed by glycine cleavage system T protein (aminomethyltransferase): gcvT (H8L67_02655).
* 5,10-Methylenetetrahydrofolate => 5-Methyltetrahydrofolate. 5-Methyltetrahydrofolate + NAD+ <=> 5,10-Methylenetetrahydrofolate + NADH + H+ (R07168, EC 1.5.1.54). Catalysed by methylenetetrahydrofolate reductase (NADH): metF (H8L67_02600).
* 5,10-Methenyltetrahydrofolate => Folinic acid. Folinic acid <=> 5,10-Methenyltetrahydrofolate + H2O (R02300, EC 2.1.2.10). Catalysed by glycine cleavage system T protein (aminomethyltransferase): gcvT.
* 5,10-Methenyltetrahydrofolate => Tetrahydrofolate. 5'-Phosphoribosylglycinamide + 5,10-Methenyltetrahydrofolate + H2O <=> 5'-Phosphoribosyl-N-formylglycinamide + Tetrahydrofolate (R04326, EC 2.1.2.2). Catalysed by phosphoribosylglycinamide formyltransferase 1: purN (H8L67_08400).
* 10-Formyltetrahydrofolate <=> Tetrahydrofolate. 10-Formyltetrahydrofolate + 5'-Phosphoribosylglycinamide <=> Tetrahydrofolate + 5'-Phosphoribosyl-N-formylglycinamide (R04325, EC 2.1.2.2). Catalysed by phosphoribosylglycinamide formyltransferase 1: purN.
* 10-Formyltetrahydrofolate <=> Tetrahydrofolate. 10-Formyltetrahydrofolate + 1-(5'-Phosphoribosyl)-5-amino-4-imidazolecarboxamide <=> Tetrahydrofolate + 1-(5'-Phosphoribosyl)-5-formamido-4-imidazolecarboxamide (R04560, EC 2.1.2.3). Catalysed by phosphoribosylaminoimidazolecarboxamide formyltransferase / IMP cyclohydrolase: purH (H8L67_09865).

## Other genes on the map
* gcvP (H8L67_04430): glycine cleavage system P protein (glycine dehydrogenase) [K00281; EC 1.4.4.2]
* lpdA (H8L67_05690): dihydrolipoyl dehydrogenase [K00382; EC 1.8.1.4]
* lpdA (H8L67_10130): dihydrolipoyl dehydrogenase [K00382; EC 1.8.1.4]
* gcvH (H8L67_02660): glycine cleavage system H protein [K02437]

## Modules complete in this genome
* Glycine cleavage system (M00621)
